Calvin cycle in Triticum aestivum

Class: Carbohydrate biosynthesis. Proteins placed by automatic annotation (unreviewed entries).

Member: phosphoribulokinase (EC 2.7.1.19). Genes: LOC123128079 (A0A3B6NSF0), LOC123137868 (A0A3B6PNC7)
  D-ribulose 5-phosphate + ATP = D-ribulose 1,5-bisphosphate + ADP + H(+) [RHEA:19365]
